A KEGG organism pathway
Organism: Alteromonas pelagimontana (Prokaryotes > Bacteria > other Gammaproteobacteria > Alteromonas)
Genes are placed on KEGG's reference pathway by orthology. The organism may not use every step.

[Genes]
CA267_009565: 16S ribosomal RNA [K01977]
CA267_012480: 16S ribosomal RNA [K01977]
CA267_013035: 16S ribosomal RNA [K01977]
CA267_015915: 16S ribosomal RNA [K01977]
CA267_009570: 23S ribosomal RNA [K01980]
CA267_012495: 23S ribosomal RNA [K01980]
CA267_013050: 23S ribosomal RNA [K01980]
CA267_015930: 23S ribosomal RNA [K01980]
rrf (CA267_009575): 5S ribosomal RNA [K01985]
rrf (CA267_012500): 5S ribosomal RNA [K01985]
rrf (CA267_013055): 5S ribosomal RNA [K01985]
rrf (CA267_015935): 5S ribosomal RNA [K01985]
rpsA (CA267_000330): 30S ribosomal protein S1 [K02945]
rpsB (CA267_013895): 30S ribosomal protein S2 [K02967]
rpsC (CA267_007475): 30S ribosomal protein S3 [K02982]
rpsD (CA267_012395): 30S ribosomal protein S4 [K02986]
rpsE (CA267_012360): 30S ribosomal protein S5 [K02988]
rpsF (CA267_011490): 30S ribosomal protein S6 [K02990]
rpsG (CA267_011845): 30S ribosomal protein S7 [K02992]
rpsH (CA267_012345): 30S ribosomal protein S8 [K02994]
rpsI (CA267_005450): 30S ribosomal protein S9 [K02996]
rpsJ (CA267_007510): 30S ribosomal protein S10 [K02946]
rpsK (CA267_012390): 30S ribosomal protein S11 [K02948]
rpsL (CA267_011840): 30S ribosomal protein S12 [K02950]
rpsM (CA267_012385): 30S ribosomal protein S13 [K02952]
rpsN (CA267_012340): 30S ribosomal protein S14 [K02954]
rpsO (CA267_017250): 30S ribosomal protein S15 [K02956]
rpsP (CA267_003125): 30S ribosomal protein S16 [K02959]
rpsQ (CA267_007460): 30S ribosomal protein S17 [K02961]
rpsR (CA267_011495): 30S ribosomal protein S18 [K02963]
rpsS (CA267_007485): 30S ribosomal protein S19 [K02965]
rpsT (CA267_015580): 30S ribosomal protein S20 [K02968]
rpsU (CA267_005720): 30S ribosomal protein S21 [K02970]
rplA (CA267_011815): 50S ribosomal protein L1 [K02863]
rplB (CA267_007490): 50S ribosomal protein L2 [K02886]
rplC (CA267_007505): 50S ribosomal protein L3 [K02906]
rplD (CA267_007500): 50S ribosomal protein L4 [K02926]
rplE (CA267_012335): 50S ribosomal protein L5 [K02931]
rplF (CA267_012350): 50S ribosomal protein L6 [K02933]
rplI (CA267_011500): 50S ribosomal protein L9 [K02939]
rplJ (CA267_011820): 50S ribosomal protein L10 [K02864]
rplK (CA267_011810): 50S ribosomal protein L11 [K02867]
rplL (CA267_011825): 50S ribosomal protein L7/L12 [K02935]
rplM (CA267_005455): 50S ribosomal protein L13 [K02871]
rplN (CA267_012325): 50S ribosomal protein L14 [K02874]
rplO (CA267_012370): 50S ribosomal protein L15 [K02876]
rplP (CA267_007470): 50S ribosomal protein L16 [K02878]
rplQ (CA267_012405): 50S ribosomal protein L17 [K02879]
rplR (CA267_012355): 50S ribosomal protein L18 [K02881]
rplS (CA267_003110): 50S ribosomal protein L19 [K02884]
rplT (CA267_001285): 50S ribosomal protein L20 [K02887]
rplU (CA267_006340): 50S ribosomal protein L21 [K02888]
rplV (CA267_007480): 50S ribosomal protein L22 [K02890]
rplW (CA267_007495): 50S ribosomal protein L23 [K02892]
rplX (CA267_012330): 50S ribosomal protein L24 [K02895]
CA267_002265: 50S ribosomal protein L25/general stress protein Ctc [K02897]
rpmA (CA267_006335): 50S ribosomal protein L27 [K02899]
rpmB (CA267_009675): 50S ribosomal protein L28 [K02902]
rpmC (CA267_007465): 50S ribosomal protein L29 [K02904]
rpmD (CA267_012365): 50S ribosomal protein L30 [K02907]
rpmE (CA267_012060): 50S ribosomal protein L31 [K02909]
rpmF (CA267_000895): 50S ribosomal protein L32 [K02911]
rpmG (CA267_009680): 50S ribosomal protein L33 [K02913]
rpmH (CA267_009395): 50S ribosomal protein L34 [K02914]
rpmI (CA267_001290): 50S ribosomal protein L35 [K02916]
rpmJ (CA267_012380): 50S ribosomal protein L36 [K02919]

The pathway described above: Ribosome - Alteromonas pelagimontana
KEGG pathway apel03010
Class: Genetic Information Processing > Translation
